Pathway: Valine, leucine and isoleucine biosynthesis - Vescimonas coprocola
KEGG pathway vcop00290
Organism: Vescimonas coprocola (Prokaryotes > Bacteria > Clostridia > Vescimonas)
The steps and any description are KEGG's general ones. This genome's genes are matched to them by orthology.
Class: Metabolism > Amino acid metabolism

Reactions
  (R)-2,3-Dihydroxy-3-methylbutanoate => 3-Methyl-2-oxobutanoic acid. (R)-2,3-Dihydroxy-3-methylbutanoate <=> 3-Methyl-2-oxobutanoic acid + H2O (R04441, EC 4.2.1.9). Catalysed by dihydroxy-acid dehydratase: ilvD (MM50RIKEN_16210).
  (R)-2,3-Dihydroxy-3-methylpentanoate => (S)-3-Methyl-2-oxopentanoic acid. (R)-2,3-Dihydroxy-3-methylpentanoate <=> (S)-3-Methyl-2-oxopentanoic acid + H2O (R05070, EC 4.2.1.9). Catalysed by dihydroxy-acid dehydratase: ilvD.
